EMBL GEMs Legionella anisa FDAARGOS 200: Membrane Lipid Metabolism
Organism: Legionella anisa FDAARGOS 200
56 reactions and 34 genes.
The model file names no subsystems; reactions are grouped by the subsystem or pathway that their identifiers have in BiGG, VMH, KEGG or MetaCyc, so a group may be only a fragment of its pathway.

1. Acyl-CoA dehydrogenase (butanoyl-CoA), EC 1.3.99.3
   Butanoyl-CoA + FAD <-> Crotonoyl-CoA + FADH2  (cytosol)
   Genes: DLD14_RS15720 [WP_019232968_1] or DLD14_RS09985 [WP_019233064_1] or DLD14_RS07895 [WP_019233681_1] or DLD14_RS17695 [WP_019235139_1] or DLD14_RS14670 [WP_058388745_1]

2. 3-hydroxyacyl-CoA dehydratase (3-hydroxybutanoyl-CoA), EC 4.2.1.55
   (S)-3-Hydroxybutanoyl-CoA <-> Crotonoyl-CoA + H2O  (cytosol)
   Genes: DLD14_RS10265 [WP_019232455_1] or DLD14_RS07900 [WP_019233680_1]

3. Acyl-CoA dehydrogenase (hexanoyl-CoA), EC 1.3.99.3
   FAD + Hexanoyl-CoA (n-C6:0CoA) <-> FADH2 + Trans-Hex-2-enoyl-CoA  (cytosol)
   Genes: DLD14_RS15720 [WP_019232968_1] or DLD14_RS09985 [WP_019233064_1] or DLD14_RS07895 [WP_019233681_1] or DLD14_RS17695 [WP_019235139_1] or DLD14_RS14670 [WP_058388745_1]

4. 3-hydroxyacyl-CoA dehydratase (3-hydroxyhexanoyl-CoA), EC 4.2.1.74
   (S)-3-Hydroxyhexanoyl-CoA <-> H2O + Trans-Hex-2-enoyl-CoA  (cytosol)
   Genes: DLD14_RS10265 [WP_019232455_1] or DLD14_RS07900 [WP_019233680_1]

5. Acyl-CoA dehydrogenase (octanoyl-CoA), EC 1.3.99.3
   FAD + Octanoyl-CoA (n-C8:0CoA) <-> FADH2 + Trans-Oct-2-enoyl-CoA  (cytosol)
   Genes: DLD14_RS15720 [WP_019232968_1] or DLD14_RS09985 [WP_019233064_1] or DLD14_RS07895 [WP_019233681_1] or DLD14_RS17695 [WP_019235139_1] or DLD14_RS14670 [WP_058388745_1]

6. 3-hydroxyacyl-CoA dehydratase (3-hydroxyoctanoyl-CoA), EC 4.2.1.74
   (S)-3-Hydroxyoctanoyl-CoA <-> H2O + Trans-Oct-2-enoyl-CoA  (cytosol)
   Genes: DLD14_RS10265 [WP_019232455_1] or DLD14_RS07900 [WP_019233680_1]

7. Acyl-CoA dehydrogenase (dodecanoyl-CoA), EC 1.3.99.3
   Dodecanoyl-CoA (n-C12:0CoA) + FAD -> Trans-Dodec-2-enoyl-CoA + FADH2  (cytosol)
   Genes: DLD14_RS15720 [WP_019232968_1] or DLD14_RS09985 [WP_019233064_1] or DLD14_RS07895 [WP_019233681_1] or DLD14_RS17695 [WP_019235139_1] or DLD14_RS14670 [WP_058388745_1]

8. 3-hydroxyacyl-CoA dehydratase (3-hydroxydodecanoyl-CoA), EC 4.2.1.74
   (S)-3-Hydroxydodecanoyl-CoA <-> Trans-Dodec-2-enoyl-CoA + H2O  (cytosol)
   Genes: DLD14_RS10265 [WP_019232455_1] or DLD14_RS07900 [WP_019233680_1]

9. Acyl-CoA dehydrogenase (tetradecanoyl-CoA), EC 1.3.99.3
   FAD + Tetradecanoyl-CoA (n-C14:0CoA) <-> FADH2 + Trans-Tetradec-2-enoyl-CoA  (cytosol)
   Genes: DLD14_RS15720 [WP_019232968_1] or DLD14_RS09985 [WP_019233064_1] or DLD14_RS07895 [WP_019233681_1] or DLD14_RS17695 [WP_019235139_1] or DLD14_RS14670 [WP_058388745_1]

10. 3-cis-2-trans-enoyl-CoA isomerase, EC 5.3.3.8
   Tetradecenoyl-CoA (n-C14:1CoA) <-> Trans-Tetradec-2-enoyl-CoA  (cytosol)
   Genes: DLD14_RS07900 [WP_019233680_1] or WP_058388656.1

11. 3-hydroxyacyl-CoA dehydratase (3-hydroxytetradecanoyl-CoA), EC 4.2.1.74
   (S)-3-Hydroxytetradecanoyl-CoA <-> H2O + Trans-Tetradec-2-enoyl-CoA  (cytosol)
   Genes: DLD14_RS10265 [WP_019232455_1] or DLD14_RS07900 [WP_019233680_1]

12. Acyl-CoA dehydrogenase (octadecanoyl-CoA)
   FAD + Stearoyl-CoA (n-C18:0CoA) <-> FADH2 + Trans-Octadec-2-enoyl-CoA  (cytosol)
   Genes: DLD14_RS15720 [WP_019232968_1] or DLD14_RS09985 [WP_019233064_1] or DLD14_RS07895 [WP_019233681_1] or DLD14_RS14670 [WP_058388745_1]

13. 3-cis-2-trans-enoyl-CoA isomerase, EC 5.3.3.8
   Octadecenoyl-CoA (n-C18:1CoA) <-> Trans-Octadec-2-enoyl-CoA  (cytosol)
   Genes: DLD14_RS07900 [WP_019233680_1] or WP_058388656.1

14. 3-hydroxyacyl-CoA dehydratase (3-hydroxyoctadecanoyl-CoA), EC 4.2.1.134
   (S)-3-Hydroxyoctadecanoyl-CoA <-> H2O + Trans-Octadec-2-enoyl-CoA  (cytosol)
   Genes: DLD14_RS10265 [WP_019232455_1] or DLD14_RS07900 [WP_019233680_1]

15. 3-cis-2-trans-enoyl-CoA isomerase, EC 5.3.3.8
   Hexadecenoyl-CoA (n-C16:1CoA) <-> Trans-Hexadec-2-enoyl-CoA  (cytosol)
   Genes: DLD14_RS07900 [WP_019233680_1] or WP_058388656.1

16. Acyl-CoA dehydrogenase (hexadecanoyl-CoA), EC 1.3.99.3
   FAD + Palmitoyl-CoA (n-C16:0CoA) <-> FADH2 + Trans-Hexadec-2-enoyl-CoA  (cytosol)
   Genes: DLD14_RS15720 [WP_019232968_1] or DLD14_RS09985 [WP_019233064_1] or DLD14_RS07895 [WP_019233681_1] or DLD14_RS17695 [WP_019235139_1] or DLD14_RS14670 [WP_058388745_1]

17. 3-hydroxyacyl-CoA dehydratase (3-hydroxyhexadecanoyl-CoA), EC 4.2.1.74
   (S)-3-Hydroxyhexadecanoyl-CoA <-> H2O + Trans-Hexadec-2-enoyl-CoA  (cytosol)
   Genes: DLD14_RS10265 [WP_019232455_1] or DLD14_RS07900 [WP_019233680_1]

18. Acetyl-CoA C-acetyltransferase, EC 2.3.1.9
   2 Acetyl-CoA <-> Acetoacetyl-CoA + CoA  (cytosol)
   Genes: DLD14_RS10260 [WP_019232456_1] or DLD14_RS03100 [WP_019232637_1] or DLD14_RS09710 [WP_019233118_1] or WP_019234159.1

19. 3-hydroxyacyl-CoA dehydrogenase (acetoacetyl-CoA), EC 1.1.1.35
   Acetoacetyl-CoA + H+ + NADH <-> (S)-3-Hydroxybutanoyl-CoA + NAD+  (cytosol)
   Genes: DLD14_RS10265 [WP_019232455_1]

20. 3-hydroxyacyl-CoA dehydrogenase (acetoacetyl-CoA), EC 1.1.1.35
   (S)-3-Hydroxybutanoyl-CoA + NAD+ -> Acetoacetyl-CoA + H+ + NADH  (cytosol)
   Genes: DLD14_RS10265 [WP_019232455_1] or DLD14_RS07635 [WP_019233734_1] or WP_058388656.1

21. 3-ketoacyl-CoA thiolase, EC 2.3.1.9
   Acetoacetyl-CoA + CoA -> 2 Acetyl-CoA  (cytosol)
   Genes: DLD14_RS10260 [WP_019232456_1] or DLD14_RS03100 [WP_019232637_1] or DLD14_RS08825 [WP_019235406_1]

22. Acetyl-CoA C-acyltransferase (butanoyl-CoA) (r), EC 2.3.1.9
   Acetyl-CoA + Butanoyl-CoA <-> 3-Oxohexanoyl-CoA + CoA  (cytosol)
   Genes: DLD14_RS03100 [WP_019232637_1] or DLD14_RS09710 [WP_019233118_1] or WP_019234159.1

23. 3-hydroxyacyl-CoA dehydrogenase (3-oxohexanoyl-CoA), EC 1.1.1.35
   3-Oxohexanoyl-CoA + H+ + NADH <-> (S)-3-Hydroxyhexanoyl-CoA + NAD+  (cytosol)
   Genes: DLD14_RS10265 [WP_019232455_1] or DLD14_RS09705 [WP_019233119_1]

24. 3-hydroxyacyl-CoA dehydrogenase (3-oxohexanoyl-CoA), EC 1.1.1.35
   (S)-3-Hydroxyhexanoyl-CoA + NAD+ -> 3-Oxohexanoyl-CoA + H+ + NADH  (cytosol)
   Genes: DLD14_RS10265 [WP_019232455_1] or DLD14_RS07635 [WP_019233734_1] or WP_058388656.1

25. Acetyl-CoA C-acyltransferase (hexanoyl-CoA) (r), EC 2.3.1.9
   Acetyl-CoA + Hexanoyl-CoA (n-C6:0CoA) <-> 3-Oxooctanoyl-CoA + CoA  (cytosol)
   Genes: DLD14_RS03100 [WP_019232637_1] or DLD14_RS09710 [WP_019233118_1]

26. 3-hydroxyacyl-CoA dehydrogenase (3-oxooctanoyl-CoA), EC 1.1.1.35
   3-Oxooctanoyl-CoA + H+ + NADH <-> (S)-3-Hydroxyoctanoyl-CoA + NAD+  (cytosol)
   Genes: DLD14_RS10265 [WP_019232455_1] or DLD14_RS09705 [WP_019233119_1]

27. 3-hydroxyacyl-CoA dehydrogenase (3-oxooctanoyl-CoA), EC 1.1.1.35
   (S)-3-Hydroxyoctanoyl-CoA + NAD+ -> 3-Oxooctanoyl-CoA + H+ + NADH  (cytosol)
   Genes: DLD14_RS10265 [WP_019232455_1] or DLD14_RS07635 [WP_019233734_1] or WP_058388656.1

28. Acetyl-CoA C-acyltransferase (octanoyl-CoA) (r), EC 2.3.1.9
   Acetyl-CoA + Octanoyl-CoA (n-C8:0CoA) <-> 3-Oxodecanoyl-CoA + CoA  (cytosol)
   Genes: DLD14_RS03100 [WP_019232637_1] or DLD14_RS09710 [WP_019233118_1]

29. 3-hydroxyacyl-CoA dehydrogenase (3-oxodecanoyl-CoA), EC 1.1.1.35
   3-Oxodecanoyl-CoA + H+ + NADH <-> (S)-3-Hydroxydecanoyl-CoA + NAD+  (cytosol)
   Genes: DLD14_RS10265 [WP_019232455_1] or DLD14_RS09705 [WP_019233119_1]

30. 3-hydroxyacyl-CoA dehydratase (3-hydroxydecanoyl-CoA), EC 4.2.1.74
   (S)-3-Hydroxydecanoyl-CoA <-> Trans-Dec-2-enoyl-CoA + H2O  (cytosol)
   Genes: DLD14_RS10265 [WP_019232455_1] or DLD14_RS07900 [WP_019233680_1]

31. Acyl-CoA dehydrogenase (decanoyl-CoA), EC 1.3.99.3
   Decanoyl-CoA (n-C10:0CoA) + FAD <-> Trans-Dec-2-enoyl-CoA + FADH2  (cytosol)
   Genes: DLD14_RS15720 [WP_019232968_1] or DLD14_RS09985 [WP_019233064_1] or DLD14_RS07895 [WP_019233681_1] or DLD14_RS17695 [WP_019235139_1] or DLD14_RS14670 [WP_058388745_1]

32. 3-hydroxyacyl-CoA dehydrogenase (3-oxodecanoyl-CoA), EC 1.1.1.35
   (S)-3-Hydroxydecanoyl-CoA + NAD+ -> 3-Oxodecanoyl-CoA + H+ + NADH  (cytosol)
   Genes: DLD14_RS10265 [WP_019232455_1] or DLD14_RS07635 [WP_019233734_1] or WP_058388656.1

33. Acetyl-CoA C-acyltransferase (dodecanoyl-CoA) (r), EC 2.3.1.9
   Acetyl-CoA + Dodecanoyl-CoA (n-C12:0CoA) <-> 3-Oxotetradecanoyl-CoA + CoA  (cytosol)
   Genes: DLD14_RS03100 [WP_019232637_1] or DLD14_RS09710 [WP_019233118_1]

34. 3-hydroxyacyl-CoA dehydrogenase (3-oxotetradecanoyl-CoA), EC 1.1.1.35
   3-Oxotetradecanoyl-CoA + H+ + NADH <-> (S)-3-Hydroxytetradecanoyl-CoA + NAD+  (cytosol)
   Genes: DLD14_RS10265 [WP_019232455_1] or DLD14_RS09705 [WP_019233119_1]

35. 3-hydroxyacyl-CoA dehydrogenase (3-oxotetradecanoyl-CoA), EC 1.1.1.35
   (S)-3-Hydroxytetradecanoyl-CoA + NAD+ -> 3-Oxotetradecanoyl-CoA + H+ + NADH  (cytosol)
   Genes: DLD14_RS10265 [WP_019232455_1] or DLD14_RS07635 [WP_019233734_1] or WP_058388656.1

36. Acetyl-CoA C-acyltransferase (tetradecanoyl-CoA) (r), EC 2.3.1.9
   Acetyl-CoA + Tetradecanoyl-CoA (n-C14:0CoA) <-> 3-Oxohexadecanoyl-CoA + CoA  (cytosol)
   Genes: DLD14_RS03100 [WP_019232637_1] or DLD14_RS09710 [WP_019233118_1]

37. 3-hydroxyacyl-CoA dehydrogenase (3-oxohexadecanoyl-CoA), EC 1.1.1.35
   3-Oxohexadecanoyl-CoA + H+ + NADH <-> (S)-3-Hydroxyhexadecanoyl-CoA + NAD+  (cytosol)
   Genes: DLD14_RS10265 [WP_019232455_1] or DLD14_RS09705 [WP_019233119_1]

38. 3-hydroxyacyl-CoA dehydrogenase (3-oxohexadecanoyl-CoA), EC 1.1.1.35
   (S)-3-Hydroxyhexadecanoyl-CoA + NAD+ -> 3-Oxohexadecanoyl-CoA + H+ + NADH  (cytosol)
   Genes: DLD14_RS10265 [WP_019232455_1] or DLD14_RS07635 [WP_019233734_1] or WP_058388656.1

39. Acetyl-CoA acyltransferase (hexadecanoyl-CoA), (r)
   3-Oxooctadecanoyl-CoA + CoA <-> Acetyl-CoA + Palmitoyl-CoA (n-C16:0CoA)  (cytosol)
   Genes: DLD14_RS10260 [WP_019232456_1] or DLD14_RS03100 [WP_019232637_1]

40. Acetyl-CoA carboxylase, EC 6.4.1.2
   Acetyl-CoA + ATP + Bicarbonate -> ADP + H+ + Malonyl-CoA + Phosphate  (cytosol)
   Genes: accD [WP_019233131_1] and accC [WP_019233549_1] and accB [WP_019233550_1] and DLD14_RS13665 [WP_019235038_1]

41. Malonyl-CoA-ACP transacylase, EC 2.3.1.86
   Acyl carrier protein + Malonyl-CoA <-> CoA + Malonyl-[acyl-carrier protein]  (cytosol)
   Genes: fabD [WP_019232052_1] or fabD [WP_019232160_1] or fabD [WP_019234886_1] or (acpP [WP_003631752_1] and fabD [WP_019232160_1])

42. Fatty acid biosynthesis (n-C12:0)
   Acetoacetyl-ACP + 14 H+ + 4 Malonyl-[acyl-carrier protein] + 10 NADPH -> 4 Acyl carrier protein + 4 CO2 + Dodecanoyl-ACP (n-C12:0ACP) + 5 H2O + 10 NADP+  (cytosol)
   Genes: fabG [WP_019232161_1] and fabF [WP_040521937_1] and fabZ [WP_040522516_1] and WP_040523425.1

43. Acetyl-CoA ACP transacylase, EC 2.3.1.86
   Acyl carrier protein + Acetyl-CoA <-> Acetyl-ACP + CoA  (cytosol)
   Genes: DLD14_RS11720 [WP_019232159_1] or DLD14_RS15755 [WP_019232961_1] or DLD14_RS17350 [WP_019233395_1] or DLD14_RS17225 [WP_019233418_1] or (acpP [WP_003631752_1] and DLD14_RS11720 [WP_019232159_1]) or (DLD14_RS17360 [WP_019233393_1] and DLD14_RS17225 [WP_019233418_1])

44. Beta-ketoacyl-ACP synthase, EC 2.3.1.86
   Acetyl-ACP + H+ + Malonyl-[acyl-carrier protein] -> Acyl carrier protein + Acetoacetyl-ACP + CO2  (cytosol)
   Genes: DLD14_RS03475 [WP_019232560_1] or DLD14_RS15755 [WP_019232961_1] or DLD14_RS17350 [WP_019233395_1] or DLD14_RS17225 [WP_019233418_1] or fabF [WP_040521937_1]

45. Fatty acid biosynthesis (n-C14:0)
   Acetoacetyl-ACP + 17 H+ + 5 Malonyl-[acyl-carrier protein] + 12 NADPH -> 5 Acyl carrier protein + 5 CO2 + 6 H2O + Myristoyl-ACP (n-C14:0ACP) + 12 NADP+  (cytosol)
   Genes: fabG [WP_019232161_1] and fabF [WP_040521937_1] and fabZ [WP_040522516_1] and WP_040523425.1

46. Fatty acid biosynthesis (n-C16:0)
   Acetoacetyl-ACP + 20 H+ + 6 Malonyl-[acyl-carrier protein] + 14 NADPH -> 6 Acyl carrier protein + 6 CO2 + 7 H2O + 14 NADP+ + Palmitoyl-ACP (n-C16:0ACP)  (cytosol)
   Genes: fabG [WP_019232161_1] and fabF [WP_040521937_1] and fabZ [WP_040522516_1] and WP_040523425.1

47. 3-hydroxy-myristoyl-ACP synthesis
   Dodecanoyl-ACP (n-C12:0ACP) + 2 H+ + Malonyl-[acyl-carrier protein] + NADPH -> (R)-3-Hydroxytetradecanoyl-[acyl-carrier protein] + Acyl carrier protein + CO2 + NADP+  (cytosol)
   Genes: fabG [WP_019232161_1] and fabF [WP_040521937_1]

48. Beta-ketoacyl-ACP synthase (2), EC 2.3.1.180
   Acetyl-CoA + H+ + Malonyl-[acyl-carrier protein] -> Acetoacetyl-ACP + CO2 + CoA  (cytosol)
   Genes: DLD14_RS11720 [WP_019232159_1] or DLD14_RS15755 [WP_019232961_1] or DLD14_RS17350 [WP_019233395_1] or DLD14_RS17225 [WP_019233418_1]

49. Malonyl-ACP decarboxylase, EC 4.1.1.87
   H+ + Malonyl-[acyl-carrier protein] -> Acetyl-ACP + CO2  (cytosol)
   Genes: DLD14_RS15755 [WP_019232961_1] or DLD14_RS17350 [WP_019233395_1] or DLD14_RS17225 [WP_019233418_1] or (DLD14_RS15320 [WP_019234285_1] and DLD14_RS15315 [WP_019234286_1])

50. Acetyl-CoA C-acyltransferase (decanoyl-CoA) (r), EC 2.3.1.9
   3-Oxododecanoyl-CoA + CoA -> Acetyl-CoA + Decanoyl-CoA (n-C10:0CoA)  (cytosol)
   Genes: DLD14_RS03100 [WP_019232637_1] or DLD14_RS09710 [WP_019233118_1]

51. CDP-Diacylglycerol pyrophostatase (Ecoli)
   H2O + 0.02 CDPdiacylglycerol (E coli) -> CMP + 2 H+ + 0.02 Phosphatidate (E.coli)  (cytosol)

52. CDP-Diacylglycerol synthetase (Ecoli)
   CTP + H+ + 0.02 Phosphatidate (E.coli) <-> Diphosphate + 0.02 CDPdiacylglycerol (E coli)  (cytosol)
   Genes: DLD14_RS16450 [WP_019233578_1]

53. 3-hydroxyacyl-CoA dehydrogenase (3-oxododecanoyl-CoA), EC 1.1.1.35
   3-Oxododecanoyl-CoA + H+ + NADH <-> (S)-3-Hydroxydodecanoyl-CoA + NAD+  (cytosol)
   Genes: DLD14_RS10265 [WP_019232455_1] or DLD14_RS09705 [WP_019233119_1]

54. 3-hydroxyacyl-CoA dehydrogenase (3-oxododecanoyl-CoA), EC 1.1.1.35
   (S)-3-Hydroxydodecanoyl-CoA + NAD+ -> 3-Oxododecanoyl-CoA + H+ + NADH  (cytosol)
   Genes: DLD14_RS10265 [WP_019232455_1] or DLD14_RS07635 [WP_019233734_1] or WP_058388656.1

55. 3-hydroxyacyl-CoA dehydrogenase (3-oxooctadecanoyl-CoA), peroxisomal, EC 1.1.1.35
   3-Oxooctadecanoyl-CoA + H+ + NADH <-> (S)-3-Hydroxyoctadecanoyl-CoA + NAD+  (cytosol)
   Genes: DLD14_RS10265 [WP_019232455_1]

56. 3-hydroxyacyl-CoA dehydrogenase (3-oxooctadecanoyl-CoA), EC 1.1.1.35
   (S)-3-Hydroxyoctadecanoyl-CoA + NAD+ -> 3-Oxooctadecanoyl-CoA + H+ + NADH  (cytosol)
   Genes: DLD14_RS10265 [WP_019232455_1] or WP_058388656.1